# Solute transport > carrier-mediated transport > CPA superfamily > CPA-2 family > proton:monovalent cation antiporter (CHX)

Organism: Spirodela polyrhiza
Source: MapMan bin assignment (PLAZA 5.0)

Genes assigned to this bin (9):
Spipo0G0067200, Spipo0G0153100, Spipo15G0011600, Spipo27G0004700, Spipo29G0015700, Spipo29G0022900, Spipo2G0057800, Spipo3G0081700, Spipo5G0065500

Identifier: 24.2.8.2.1
Parent bin: Solute transport > carrier-mediated transport > CPA superfamily > CPA-2 family
